L-phenylalanine degradation in Shewanella denitrificans OS217

Class: Amino-acid degradation. Proteins placed by automatic annotation (unreviewed entries).

Sub-pathway: acetoacetate and fumarate from L-phenylalanine
Step 1 of 6: phenylalanine 4-monooxygenase (EC 1.14.16.1). Genes: Sden_2595 (Q12L02)
  (6R)-L-erythro-5,6,7,8-tetrahydrobiopterin + L-phenylalanine + O2 = (4aS,6R)-4a-hydroxy-L-erythro-5,6,7,8-tetrahydrobiopterin + L-tyrosine [RHEA:20273]
